Organism: Salipiger bermudensis HTCC2601. Proteins placed by automatic annotation (unreviewed entries).

Member: molybdopterin synthase (EC 2.8.1.12). Genes: R2601_12905 (Q0FLS7)
  2 [molybdopterin-synthase sulfur-carrier protein]-C-terminal-Gly-aminoethanethioate + cyclic pyranopterin phosphate + H2O = molybdopterin + 2 [molybdopterin-synthase sulfur-carrier protein]-C-terminal Gly-Gly + 2 H(+) [RHEA:26333]
Member: molybdopterin molybdotransferase (EC 2.10.1.1). Genes: R2601_25236 (Q0FPZ1), R2601_05138 (Q0FS76)
  adenylyl-molybdopterin + molybdate = Mo-molybdopterin + AMP + H(+) [RHEA:35047]
Member: GTP 3',8-cyclase (EC 4.1.99.22). Genes: moaA (R2601_26446, Q0FTA6)
  GTP + AH2 + S-adenosyl-L-methionine = (8S)-3',8-cyclo-7,8-dihydroguanosine 5'-triphosphate + 5'-deoxyadenosine + L-methionine + A + H(+) [RHEA:49576]
Member: cyclic pyranopterin monophosphate synthase (EC 4.6.1.17). Genes: moaC (R2601_25231, Q0FPZ2)
  (8S)-3',8-cyclo-7,8-dihydroguanosine 5'-triphosphate = cyclic pyranopterin phosphate + diphosphate [RHEA:49580]
Other members. Genes: R2601_22337 (Q0FKS6), R2601_13895 (Q0FVR3)

Pathway: molybdopterin biosynthesis (cofactor biosynthesis) in Salipiger bermudensis HTCC2601.
